Pathway: Arginine biosynthesis - Calditerrivibrio nitroreducens
KEGG pathway cni00220
Organism: Calditerrivibrio nitroreducens (Prokaryotes > Bacteria > Deferribacterota > Calditerrivibrio)
Projected from a reference pathway through KEGG orthologs, so not all of it need apply to this organism.
Class: Metabolism > Amino acid metabolism

[Ornithine biosynthesis, glutamate => ornithine (module M00028, complete in this genome)]
1. L-Glutamate => N-Acetyl-L-glutamate. Acetyl-CoA + L-Glutamate <=> CoA + N-Acetyl-L-glutamate (R00259, EC 2.3.1.1). Catalysed by amino-acid N-acetyltransferase: Calni_0905; glutamate N-acetyltransferase / amino-acid N-acetyltransferase: Calni_1579.
2. N-Acetyl-L-glutamate => N-Acetyl-L-glutamate 5-phosphate. ATP + N-Acetyl-L-glutamate <=> ADP + N-Acetyl-L-glutamate 5-phosphate (R02649, EC 2.7.2.8). Catalysed by acetylglutamate kinase: Calni_0262.
3. N-Acetyl-L-glutamate 5-phosphate => N-Acetyl-L-glutamate 5-semialdehyde. N-Acetyl-L-glutamate 5-semialdehyde + Orthophosphate + NADP+ <=> N-Acetyl-L-glutamate 5-phosphate + NADPH + H+ (R03443, EC 1.2.1.38). Catalysed by N-acetyl-gamma-glutamyl-phosphate reductase: Calni_1578.
4. N-Acetyl-L-glutamate 5-semialdehyde => N-Acetylornithine. N-Acetylornithine + 2-Oxoglutarate <=> N-Acetyl-L-glutamate 5-semialdehyde + L-Glutamate (R02283, EC 2.6.1.11). Catalysed by acetylornithine/N-succinyldiaminopimelate aminotransferase: Calni_0741.
5. N-Acetylornithine <=> L-Ornithine. N-Acetylornithine + L-Glutamate <=> L-Ornithine + N-Acetyl-L-glutamate (R02282, EC 2.3.1.35). Catalysed by glutamate N-acetyltransferase / amino-acid N-acetyltransferase: Calni_1579.

[Arginine biosynthesis, ornithine => arginine (module M00844, complete in this genome)]
1. Carbamoyl phosphate + L-Ornithine => L-Citrulline. Carbamoyl phosphate + L-Ornithine <=> Orthophosphate + L-Citrulline (R01398, EC 2.1.3.3). Catalysed by ornithine carbamoyltransferase: Calni_0742.
2. L-Citrulline + L-Aspartate => N-(L-Arginino)succinate. ATP + L-Citrulline + L-Aspartate <=> AMP + Diphosphate + N-(L-Arginino)succinate (R01954, EC 6.3.4.5). Catalysed by argininosuccinate synthase: Calni_0743.
3. N-(L-Arginino)succinate => L-Arginine + Fumarate. N-(L-Arginino)succinate <=> Fumarate + L-Arginine (R01086, EC 4.3.2.1). Catalysed by argininosuccinate lyase: Calni_0255.

[Ornithine-ammonia cycle (module M00978, partly present)]
1. Ammonia => L-Glutamine. ATP + L-Glutamate + Ammonia <=> ADP + Orthophosphate + L-Glutamine (R00253, EC 6.3.1.2). Catalysed by glutamine synthetase: Calni_1585.
2. L-Glutamine => Carbamoyl phosphate. 2 ATP + L-Glutamine + HCO3- + H2O <=> 2 ADP + Orthophosphate + L-Glutamate + Carbamoyl phosphate (R00575, EC 6.3.5.5). Catalysed by carbamoyl-phosphate synthase large subunit: Calni_1006; carbamoyl-phosphate synthase small subunit: Calni_0047.
3. Carbamoyl phosphate => L-Citrulline. Reaction R01398 (Calni_0742), as in step 1 of module M00844.
4. L-Citrulline => N-(L-Arginino)succinate. Reaction R01954 (Calni_0743), as in step 2 of module M00844.
5. N-(L-Arginino)succinate => L-Arginine. Reaction R01086 (Calni_0255), as in step 3 of module M00844.
6. L-Arginine => CO2 + Ammonia. Reaction R13308. No gene is listed for this step.

[Further reactions]
L-Glutamate <=> Ammonia. L-Glutamate + NAD+ + H2O <=> 2-Oxoglutarate + Ammonia + NADH + H+ (R00243, EC 1.4.1.2). Catalysed by glutamate dehydrogenase: Calni_0731.
L-Glutamine => Ammonia. L-Glutamine + H2O <=> L-Glutamate + Ammonia (R00256, EC 3.5.1.2, 6.3.5.5). Catalysed by carbamoyl-phosphate synthase large subunit: Calni_1006; carbamoyl-phosphate synthase small subunit: Calni_0047; phosphoribosylformylglycinamidine synthase subunit PurQ / glutaminase: Calni_1057.
2-Oxoglutarate => L-Glutamate. L-Alanine + 2-Oxoglutarate <=> Pyruvate + L-Glutamate (R00258, EC 2.6.1.2). Catalysed by alanine-synthesizing transaminase: Calni_2049.

[Modules complete in this genome]
Ornithine biosynthesis, glutamate => ornithine (M00028)
Arginine biosynthesis, ornithine => arginine (M00844)
